7,8-dihydroneopterin triphosphate biosynthesis in Marinobacter subterrani

Class: Cofactor biosynthesis. Proteins placed by automatic annotation (unreviewed entries).

Sub-pathway: 7,8-dihydroneopterin triphosphate from GTP
Step 1 of 1: GTP cyclohydrolase I (EC 3.5.4.16). Genes: folE (Msub_13031, A0A0J7JF73)
  GTP + H2O = 7,8-dihydroneopterin 3'-triphosphate + formate + H(+) [RHEA:17473]
